Cadherin signaling - Syngnathus scovelli (Gulf pipefish)
KEGG pathway sscv04519
Organism: Syngnathus scovelli (Gulf pipefish) (Eukaryotes > Animals > Fishes > other Teleostei)
Projected from a reference pathway through KEGG orthologs, so not all of it need apply to this organism.

Interactions and regulation (reference wiring, genes placed by orthology)
  The complex of wasf1 + abi2b/125974225 [ABI2] + brk1 + nckap1l/nckap1 + cyfip1/cyfip2 activates arpc5b group (arpc5b, arpc4, arpc3, arpc2, 125977448 [ARPC4], 125968697 [ARPC1A_B], 125968698 [ARPC1A_B], 125972260 [ARPC1A_B], zgc:86896, 125973791 [ACTR3], 125989348 [ACTR3], 125978916 [ACTR2], zgc:101810).
  arpc5b group activates actb2/125968594 [ACTB_G1].
  wnt16 group (wnt16, wnt4b, wnt4, wnt1, wnt2, wnt2ba, wnt5b, wnt6b, wnt7bb, wnt7aa, wnt10a, wnt10b, wnt11, wnt9b, wnt9a, 125987944 [WNT2], 125988925 [WNT5], 125992188 [WNT7]) activates the complex of lrp6 + fzd9b group (fzd9b, fzd10, fzd2, fzd5, fzd8a, fzd3b, fzd3a, fzd7a, fzd4, fzd6, 125984990 [FZD5_8], 125988526 [FZD1_7]).
  The complex of lrp6 + fzd9b group activates dvl2/125985485 [DVL]/125987924 [DVL].
  dvl2/125985485 [DVL]/125987924 [DVL] inhibits the complex of gsk3ba + axin1/125968987 [AXIN1] + apc2/apc.
  cdh2 group (cdh2, cdh4, cdh5, cdh7a, cdh10a, cdh11, cdh13, cdh15, cdh16, cdh17, cdh26.2, cdh26.1, cdh22, cdh1, 125974037 [CDH2], 125989438 [CDH4], 125986116 [CDH12], 125986117 [CDH18], 125986119 [CDH20], 125978697 [CDH23]) dissociates from ctnnd1 group (ctnnd1, ctnnd2b, ctnnd2a, 125989386 [CTNND1]) and ctnnb1/125987359 [CTNNB1].
  ctnnd1 group inhibits rhoab group (rhoab, 125977282 [RHOA], 125977389 [RHOA], 125987693 [RHOA], 125987963 [RHOA], 125988962 [RHOA]).
  rhoab group activates rock1/rock2a/125990297 [ROCK2].
  rock1/rock2a/125990297 [ROCK2] indirectly activates chuk group (chuk, ikbkb, ikbkg, 125978312 [IKBKA]).
  chuk group activates nfkbiab/125990151 [NFKBIA] by phosphorylation.
  nfkbiab/125990151 [NFKBIA] dissociates from the complex of nfkb1 + rela.
  ctnnb1/125987359 [CTNNB1] indirectly activates ctnnb1/125987359 [CTNNB1].
  ctnnb1/125987359 [CTNNB1] dissociates from ctnna2/ctnna1.
  ctnnb1/125987359 [CTNNB1] activates the complex of lef1 group (lef1, tcf7, tcf7l2, tcf7l1b) + crebbpa group (crebbpa, crebbpb, ep300b, 125991239 [EP300]).
  ctnna2/ctnna1 inhibits chuk group.
  gsk3ba inhibits ctnnb1/125987359 [CTNNB1] by phosphorylation.
  axin1/125968987 [AXIN1] activates the complex of gsk3ba + apc2/apc + csnk1a1.
  ptk2bb/125988876 [PTK2B] inhibits rac3b/125983224 [RAC1]/125991571 [RAC1].
  ptk2bb/125988876 [PTK2B] inhibits gsk3ba by phosphorylation.
  rac3b/125983224 [RAC1]/125991571 [RAC1] activates wasf1.
  ppp1r1b inhibits ppp1cc group (ppp1cc, ppp1caa, ppp1cab, 125981064 [PPP1C], 125982588 [PPP1C]).
  cdh2 group binds ctnnb1/125987359 [CTNNB1], jupa/125983036 [JUP] and ctnnd1 group.
  cdh2 group activates egfra/erbb2/125986336 [EGFR], fgfr1a, met, flt4/kdr, igf1rb/125971071 [IGF1R] and pdgfra/pdgfrb/125981963 [PDGFRB].
  ctnnd1 group activates arhgap35a/arhgap35b.
  arhgap35a/arhgap35b inhibits rhoab group.
  jupa/125983036 [JUP] binds ctnna2/ctnna1.
  ctnna2/ctnna1 binds wtip/ajuba/limd1a, actb2/125968594 [ACTB_G1] and afdna group (afdna, tjp1a, tjp1b, vcla, actn4, 125980710 [FMN1], 125981133 [AF6], 125977547 [LIMA1], 125989205 [LIMA1], 125978353 [VCL], 125980973 [ACTN1_4]).
  ctnna2/ctnna1 activates the complex of wwc1 + nf2b.
  wtip/ajuba/limd1a indirectly activates the complex of tead1b group (tead1b, tead3b, tead3a, 125970908 [TEAD], 125971276 [TEAD]) + yap1/125982360 [YAP1].
  wtip/ajuba/limd1a inhibits lats2/lats1.
  lats2/lats1 inhibits the complex of tead1b group + yap1/125982360 [YAP1] by phosphorylation.
  afdna group binds actb2/125968594 [ACTB_G1].
  ctnnb1/125987359 [CTNNB1] binds ctnna2/ctnna1.
  wwc1 activates lats2/lats1.
  nf2b activates the complex of sav1 + stk3.
  The complex of sav1 + stk3 activates lats2/lats1 by phosphorylation.
  pcdh20 group (pcdh20, pcdh7a, pcdh11, pcdh7b, 125965703 [PCDHD1], 125967738 [PCDHD1], 125982101 [PCDHD1]) inhibits ppp1cc group and ctnnb1/125987359 [CTNNB1].
  pcdh17 group (pcdh17, pcdh18a, pcdh10a, pcdh8.2, pcdh8.1, pcdh12, pcdh18b, pcdh19, pcdh10b, 125973617 [PCDH12_17_18], 125982110 [PCDH12_17_18], 125984816 [PCDH12_17_18], si:ch73-233f7.1) indirectly activates the complex of gsk3ba + apc2/apc + csnk1a1.
  pcdh17 group activates taok1a group (taok1a, taok3b, taok2a, taok2b, taok3a, 125982497 [TAO]).
  pcdh17 group binds cdh2/cdh11/125974037 [CDH2].
  mapk12a group (mapk12a, mapk14b, mapk14a, mapk13, mapk11, zgc:171775, 125992018 [P38]) activates the complex of cdh2/125974037 [CDH2] + pcdh17 group + taok1a group.
  egfra/erbb2/125986336 [EGFR] indirectly activates rras2 group (rras2, rras, kras, 125973341 [MRAS], 125970651 [HRAS], zgc:55558).
  rras2 group activates raf1a.
  raf1a activates map2k1/map2k2a by phosphorylation.
  map2k1/map2k2a activates mapk3/mapk1 by phosphorylation.
  pcdh17 group binds cdh2/125974037 [CDH2] and the complex of wasf1 + abi2b/125974225 [ABI2] + brk1 + nckap1l/nckap1 + cyfip1/cyfip2.
  The complex of wasf1 + abi2b/125974225 [ABI2] + brk1 + nckap1l/nckap1 + cyfip1/cyfip2 activates arpc5b group.
  actb2/125968594 [ACTB_G1] indirectly activates cdh2/125974037 [CDH2] and gabrr2a group (gabrr2a, gabra5, gabra6a, gabra2a, gabra6b, gabra1, gabra4, gabrb3, gabrb2a, gabrd, gabrg1, gabrg2, gabrzb, gabrp, 125980379 [GABRR], 125981821 [GABRR], 125986025 [GABRR], 125982189 [GABRA], 125982994 [GABRA], 125988654 [GABRA], 125982780 [GABRB], 125988651 [GABRB], 125967737 [GABRG], 125988655 [GABRG], 125982188 [GABRQ]).
  pcdh17 group binds gabrr2a group.
  erbin inhibits shoc2.
  shoc2 activates rras2 group.
  pkp1b/pkp1a inhibits the complex of ywhae1 group (ywhae1, ywhag2, ywhag1, 125974928 [YWHAB_Q_Z], 125977667 [YWHAB_Q_Z], 125981406 [YWHAB_Q_Z], 125987279 [YWHAB_Q_Z], 125989401 [YWHAB_Q_Z], 125982245 [YWHAE]) + yap1/125982360 [YAP1].
  pkp2 indirectly activates yap1/125982360 [YAP1].
  125978697 [CDH23] binds ush1c/ush1ga.
  ush1c/ush1ga binds myo1ea group (myo1ea, myo1f, myo1b, myo1eb, myo1hb, myo1g, myo1d, myo1ha, myo7aa, 125972820 [MYO1], 125981873 [MYO1], 125982545 [MYO7A]).
  wnt16 group activates the complex of lrp6 + fzd9b group.
  The complex of lrp6 + fzd9b group indirectly activates ctnnb1/125987359 [CTNNB1].
  ctnnb1/125987359 [CTNNB1] activates the complex of lef1 group + crebbpa group.
  The complex of dsg2l/125967053 [DSG2]/125967061 [DSG2] + dsc2l binds the complex of pkp1b group (pkp1b, pkp1a, pkp2, 125970097 [PKP3]) + dspa + jupa/125983036 [JUP].
  The complex of dsg2l/125967053 [DSG2]/125967061 [DSG2] + dsc2l indirectly activates gja1b and scn3b group (scn3b, scn1ba, scn2b, scn4ba, scn5lab, si:ch211-225p5.8, 125987364 [SCN1B], 125987365 [SCN1B], 125982590 [SCN4B], 125984807 [SCN5A]).
  The complex of pkp1b group + dspa + jupa/125983036 [JUP] binds krt94 group (krt94, krt98, krt18a.1, krt1-c5, krt5, krt8, desma, 125968642 [KRT1], 125968832 [KRT1], 125969178 [KRT1], 125977682 [KRT1], si:ch211-243g18.2, 125983275 [KRT1], 125983276 [KRT1], 125983277 [KRT1], 125987939 [KRT1], 125988617 [KRT1], 125966893 [KRT2], 125976845 [KRT2], 125976846 [KRT2], si:dkey-222f2.1, 125977414 [KRT2], 125987938 [KRT2], 125985541 [VIM]).
  jupa/125983036 [JUP] inhibits ctnnb1/125987359 [CTNNB1].
  dchs2/dchs1b/125972495 [DCHS1_2] binds fat4.
  fat4 binds amotl2a/125985000 [AMOTL], the complex of 125969607 [MPDZ] + pals1a/125990226 [MPP5] and rereb/rerea.
  celsr3/celsr2/celsr1a binds the complex of celsr3/celsr2/celsr1a + 125974153 [VANGL]/125988143 [VANGL].
  fat1a group (fat1a, fat3a, fat2, 125982264 [FAT1_3]) binds rereb/rerea, abi2b group (abi2b, nckap1l, nckap1, cyfip1, cyfip2, brk1, wasf1, 125974225 [ABI2]) and enah/vaspb.
  125974153 [VANGL]/125988143 [VANGL] activates prickle1a group (prickle1a, prickle2b, prickle3, prickle1b, 125988446 [PRICKLE]).
  wnt5b/wnt11/125988925 [WNT5] activates the complex of celsr3/celsr2/celsr1a + fzd9b group.
  The complex of celsr3/celsr2/celsr1a + fzd9b group activates dvl2/125985485 [DVL]/125987924 [DVL].
  dvl2/125985485 [DVL]/125987924 [DVL] activates daam2/daam1a/125990693 [DAAM].
  dvl2/125985485 [DVL]/125987924 [DVL] indirectly activates rac3b/125983224 [RAC1]/125991571 [RAC1].
  daam2/daam1a/125990693 [DAAM] dissociates from rhoab group.
  rhoab group indirectly activates mapk8a group (mapk8a, mapk10, mapk9, mapk8b).
  rac3b/125983224 [RAC1]/125991571 [RAC1] indirectly activates mapk8a group.

Genes
  wnt2 (125970857): wingless-type MMTV integration site family, member 2 [K00182]
  wnt2ba (125976697): wingless-type MMTV integration site family, member 2 [K00182]
  125987944: wingless-type MMTV integration site family, member 2 [K00182]
  wnt4b (125975755): wingless-type MMTV integration site family, member 4 [K00408]
  wnt4 (125977754): wingless-type MMTV integration site family, member 4 [K00408]
  125988925: wingless-type MMTV integration site family, member 5 [K00444]
  wnt5b (125992527): wingless-type MMTV integration site family, member 5 [K00444]
  wnt6b (125973797): wingless-type MMTV integration site family, member 6 [K00445]
  wnt7bb (125971310): wingless-type MMTV integration site family, member 7 [K00572]
  wnt7aa (125988102): wingless-type MMTV integration site family, member 7 [K00572]
  125992188: wingless-type MMTV integration site family, member 7 [K00572]
  wnt9b (125983769): wingless-type MMTV integration site family, member 9 [K01064]
  wnt9a (125984676): wingless-type MMTV integration site family, member 9 [K01064]
  wnt10a (125973461): wingless-type MMTV integration site family, member 10 [K01357]
  wnt10b (125988857): wingless-type MMTV integration site family, member 10 [K01357]
  wnt11 (125982701): wingless-type MMTV integration site family, member 11 [K01384]
  wnt16 (125992460): wingless-type MMTV integration site family, member 16 [K01558]
  apc2 (125974907): adenomatous polyposis coli protein 2 [K02085]
  apc (125979478): adenomatous polyposis coli protein [K02085]
  ctnnb1 (125974642): catenin beta-1 isoform X1 [K02105]
  125987359: catenin beta-1-like [K02105]
  125968987: axin-1 isoform X1 [K02157]
  axin1 (125984017): axin-1 isoform X1 [K02157]
  fzd2 (125983848): frizzled 2 [K02235]
  fzd3b (125967759): frizzled 3 [K02329]
  fzd3a (125990128): frizzled 3 [K02329]
  125985485: segment polarity protein dishevelled homolog DVL-3 isoform X1 [K02353]
  125987924: segment polarity protein dishevelled homolog DVL-1 isoform X1 [K02353]
  dvl2 (125990199): segment polarity protein dishevelled homolog DVL-2 [K02353]
  fzd4 (125972236): frizzled-4 isoform X1 [K02354]
  fzd5 (125973485): frizzled 5/8 [K02375]
  125984990: frizzled 5/8 [K02375]
  fzd8a (125985896): frizzled 5/8 [K02375]
  fzd6 (125975332): frizzled 6 [K02376]
  fzd7a (125973327): frizzled 1/7 [K02432]
  125988526: frizzled 1/7 [K02432]
  nfkb1 (125992036): nuclear factor NF-kappa-B p105 subunit [K02580]
  tcf7 (125982336): transcription factor 7 isoform X1 [K02620]
  125970651: GTPase HRas [K02833]
  fzd9b (125972406): frizzled-9b [K02842]
  fzd10 (125993617): frizzled-10 [K02842]
  lrp6 (125991920): low density lipoprotein receptor-related protein 5/6 [K03068]
  gsk3ba (125973453): glycogen synthase kinase-3 beta isoform X1 [K03083; EC 2.7.11.26]
  wnt1 (125988856): wingless-type MMTV integration site family, member 1 [K03209]
  egfra (125984752): epidermal growth factor receptor isoform X1 [K04361; EC 2.7.10.1]
  125986336: melanoma receptor tyrosine-protein kinase-like [K04361; EC 2.7.10.1]
  fgfr1a (125993601): fibroblast growth factor receptor 1-A isoform X1 [K04362; EC 2.7.10.1]
  pdgfra (125976148): platelet-derived growth factor receptor alpha [K04363; EC 2.7.10.1]
  raf1a (125987804): raf-1 proto-oncogene, serine/threonine kinase a isoform X1 [K04366; EC 2.7.11.1]
  map2k1 (125971154): dual specificity mitogen-activated protein kinase kinase 1 [K04368; EC 2.7.12.2]
  map2k2a (125965738): dual specificity mitogen-activated protein kinase kinase 2a [K04369; EC 2.7.12.2]
  mapk3 (125983683): mitogen-activated protein kinase 3 [K04371; EC 2.7.11.24]
  mapk1 (125994114): mitogen-activated protein kinase 1 [K04371; EC 2.7.11.24]
  125983224: ras-related C3 botulinum toxin substrate 1 isoform X1 [K04392]
  125991571: ras-related C3 botulinum toxin substrate 1-like [K04392]
  cdc42l (125975808): cell division cycle 42, like [K04393]
  125977899: cell division control protein 42 homolog isoform X1 [K04393]
  stk3 (125987223): serine/threonine-protein kinase 3 isoform X1 [K04412]
  taok1a (125972022): serine/threonine-protein kinase TAO1 [K04429; EC 2.7.11.1]
  taok3b (125979710): serine/threonine-protein kinase TAO3 [K04429; EC 2.7.11.1]
  125982497: serine/threonine-protein kinase TAO1-like isoform X1 [K04429; EC 2.7.11.1]
  taok2a (125983367): serine/threonine-protein kinase TAO2 isoform X1 [K04429; EC 2.7.11.1]
  taok2b (125991286): serine/threonine-protein kinase TAO2 isoform X1 [K04429; EC 2.7.11.1]
  taok3a (125993724): serine/threonine-protein kinase TAO3 isoform X1 [K04429; EC 2.7.11.1]
  mapk8a (125978334): mitogen-activated protein kinase 8 isoform X1 [K04440; EC 2.7.11.24]
  mapk10 (125980080): mitogen-activated protein kinase 10 isoform X1 [K04440; EC 2.7.11.24]
  mapk9 (125983268): mitogen-activated protein kinase 9 [K04440; EC 2.7.11.24]
  mapk8b (125990945): mitogen-activated protein kinase 8 isoform X1 [K04440; EC 2.7.11.24]
  mapk12a (125971308): mitogen-activated protein kinase 12 isoform X1 [K04441; EC 2.7.11.24]
  mapk14b (125977868): mitogen-activated protein kinase 14B isoform X1 [K04441; EC 2.7.11.24]
  mapk14a (125987820): mitogen-activated protein kinase 14A isoform X1 [K04441; EC 2.7.11.24]
  zgc:171775 (125988619): STKc_p38 domain-containing protein [K04441; EC 2.7.11.24]
  mapk13 (125989238): mitogen-activated protein kinase 13 [K04441; EC 2.7.11.24]
  125992018: mitogen-activated protein kinase 12-like [K04441; EC 2.7.11.24]
  mapk11 (125992019): mitogen-activated protein kinase 11 [K04441; EC 2.7.11.24]
  125978312: inhibitor of nuclear factor kappa-B kinase subunit alpha-like [K04467; EC 2.7.11.10]
  chuk (125991640): inhibitor of nuclear factor kappa-B kinase subunit alpha [K04467; EC 2.7.11.10]
  tcf7l1b (125993929): transcription factor 7-like 1-B isoform X1 [K04490]
  tcf7l2 (125991191): transcription factor 7-like 2 isoform X1 [K04491]
  lef1 (125969039): lymphoid enhancer-binding factor 1 isoform X1 [K04492]
  crebbpa (125969243): CREB-binding protein isoform X1 [K04498; EC 2.3.1.48]
  crebbpb (125983465): CREB binding protein b [K04498; EC 2.3.1.48]
  ep300b (125984082): histone acetyltransferase p300 isoform X1 [K04498; EC 2.3.1.48]
  125991239: histone acetyltransferase p300-like isoform X1 [K04498; EC 2.3.1.48]
  psen1 (125981025): presenilin 1 [K04505; EC 3.4.23.-]
  125974153: vang-like protein 1 [K04510]
  125988143: vang-like protein 1 isoform X3 [K04510]
  prickle1a (125970830): prickle [K04511]
  prickle2b (125977039): prickle [K04511]
  prickle3 (125987793): prickle [K04511]
  125988446: prickle [K04511]
  prickle1b (125992436): prickle [K04511]
  daam2 (125980512): disheveled-associated activator of morphogenesis 2-like isoform X1 [K04512]
  daam1a (125981192): disheveled-associated activator of morphogenesis 1 isoform X1 [K04512]
  125990693: disheveled-associated activator of morphogenesis 1-like isoform X1 [K04512]
  125977282: rho-related GTP-binding protein RhoA-B [K04513]
  125977389: rho-related GTP-binding protein RhoA-D isoform X1 [K04513]
  125987693: rho-related GTP-binding protein RhoA-C-like [K04513]
  125987963: rho-related GTP-binding protein RhoA-D-like isoform X1 [K04513]
  125988962: transforming protein RhoA-like [K04513]
  rhoab (125989406): rho-related GTP-binding protein RhoA-B [K04513]
  rock1 (125985115): rho-associated protein kinase 1 isoform X1 [K04514; EC 2.7.11.39]
  psen2 (125968505): presenilin 2 [K04522; EC 3.4.23.-]
  celsr1a (125992201): cadherin EGF LAG seven-pass G-type receptor 1 [K04600]
  celsr2 (125977227): cadherin EGF LAG seven-pass G-type receptor 2 [K04601]
  celsr3 (125988154): cadherin EGF LAG seven-pass G-type receptor 3 [K04602]
  nfkbiab (125981255): nuclear factor of kappa light polypeptide gene enhancer in B-cells inhibitor, alpha b [K04734]
  125990151: NF-kappa-B inhibitor alpha-like [K04734]
  rela (125982490): transcription factor p65 isoform X1 [K04735]
  125984807: voltage-gated sodium channel type V alpha [K04838]
  scn5lab (125985851): voltage-gated sodium channel type V alpha [K04838]
  si:ch211-225p5.8 (125974694): voltage-gated sodium channel type I beta [K04845]
  scn1ba (125974696): voltage-gated sodium channel type I beta [K04845]
  125987364: voltage-gated sodium channel type I beta [K04845]
  125987365: voltage-gated sodium channel type I beta [K04845]
  scn2b (125972125): voltage-gated sodium channel type II beta [K04846]
  scn3b (125972911): voltage-gated sodium channel type III beta [K04847]
  scn4ba (125972124): voltage-gated sodium channel type IV beta [K04848]
  125982590: voltage-gated sodium channel type IV beta [K04848]
  erbb2 (125991021): receptor tyrosine-protein kinase erbB-2 isoform X1 [K05083; EC 2.7.10.1]
  igf1rb (125966666): insulin-like growth factor 1b receptor [K05087; EC 2.7.10.1]
  125971071: insulin-like growth factor 1 receptor [K05087; EC 2.7.10.1]
  125981963: platelet-derived growth factor receptor beta [K05089; EC 2.7.10.1]
  pdgfrb (125983071): platelet-derived growth factor receptor beta isoform X1 [K05089; EC 2.7.10.1]
  flt4 (125976921): vascular endothelial growth factor receptor 3 isoform X1 [K05097; EC 2.7.10.1]
  kdr (125967081): vascular endothelial growth factor receptor 2 isoform X1 [K05098; EC 2.7.10.1]
  met (125970849): hepatocyte growth factor receptor [K05099; EC 2.7.10.1]
  ryk (125970564): tyrosine-protein kinase RYK [K05128; EC 2.7.10.1]
  gabra5 (125967750): gamma-aminobutyric acid receptor subunit alpha-5 [K05175]
  gabra6a (125977408): gamma-aminobutyric acid receptor subunit alpha-6a [K05175]
  gabra2a (125981184): gamma-aminobutyric acid receptor subunit alpha-2 [K05175]
  125982189: gamma-aminobutyric acid receptor subunit alpha-3-like isoform X1 [K05175]
  gabra6b (125982783): gamma-aminobutyric acid receptor subunit alpha-6 [K05175]
  gabra1 (125982784): gamma-aminobutyric acid receptor subunit alpha-1 [K05175]
  125982994: gamma-aminobutyric acid receptor subunit alpha-2-like isoform X1 [K05175]
  gabra4 (125983592): gamma-aminobutyric acid receptor subunit alpha-4 isoform X1 [K05175]
  125988654: gamma-aminobutyric acid receptor subunit alpha-5-like isoform X1 [K05175]
  gabrb3 (125967715): gamma-aminobutyric acid receptor subunit beta-3 isoform X1 [K05181]
  125982780: gamma-aminobutyric acid receptor subunit beta-2 [K05181]
  125988651: gamma-aminobutyric acid receptor subunit beta-3-like isoform X1 [K05181]
  gabrb2a (125991492): gamma-aminobutyric acid receptor subunit beta-2a isoform X1 [K05181]
  gabrd (125989001): gamma-aminobutyric acid receptor subunit delta [K05184]
  125967737: gamma-aminobutyric acid receptor subunit gamma-3 isoform X1 [K05186]
  gabrg1 (125981198): gamma-aminobutyric acid receptor subunit gamma-1 isoform X1 [K05186]
  gabrg2 (125982781): gamma-aminobutyric acid receptor subunit gamma-2 isoform X1 [K05186]
  125988655: gamma-aminobutyric acid receptor subunit gamma-3-like isoform X1 [K05186]
  gabrzb (125978677): gamma-aminobutyric acid receptor subunit pi [K05189]
  gabrp (125979016): gamma-aminobutyric acid receptor subunit pi isoform X1 [K05189]
  125980379: gamma-aminobutyric acid receptor subunit rho-1-like [K05190]
  gabrr2a (125981200): gamma-aminobutyric acid receptor subunit rho-2a isoform X1 [K05190]
  125981821: gamma-aminobutyric acid receptor subunit rho-3a isoform X1 [K05190]
  125986025: gamma-aminobutyric acid receptor subunit rho-3-like isoform X1 [K05190]
  125982188: gamma-aminobutyric acid receptor subunit beta-4 isoform X1 [K05192]
  rereb (125977090): arginine-glutamic acid dipeptide repeats protein isoform X1 [K05628]
  rerea (125989247): arginine-glutamic acid dipeptide repeats protein isoform X1 [K05628]
  cdh1 (125978893): cadherin-1 [K05689]
  ctnnd1 (125968953): catenin delta-1 isoform X1 [K05690]
  125989386: catenin delta-1-like isoform X1 [K05690]
  ctnna2 (125968405): catenin alpha-2 isoform X1 [K05691]
  ctnna1 (125984327): catenin alpha-1 [K05691]
  125968594: actin, cytoplasmic 1 [K05692]
  actb2 (125983149): actin, cytoplasmic 2 [K05692]
  actn4 (125971868): alpha-actinin-4 isoform X1 [K05699]
  125980973: alpha-actinin-1 isoform X1 [K05699]
  125978353: vinculin-like isoform X1 [K05700]
  vcla (125991366): vinculin isoform X1 [K05700]
  tjp1a (125967144): tight junction protein ZO-1 isoform X1 [K05701]
  tjp1b (125971361): tight junction protein ZO-1 isoform X1 [K05701]
  125981133: afadin [K05702]
  afdna (125990474): afadin isoform X1 [K05702]
  125974889: focal adhesion kinase 1 isoform X1 [K05725; EC 2.7.10.2]
  125986721: focal adhesion kinase 1 isoform X1 [K05725; EC 2.7.10.2]
  arhgap35a (125972421): glucocorticoid receptor DNA-binding factor 1 [K05732]
  arhgap35b (125981714): glucocorticoid receptor DNA-binding factor 1 [K05732]
  enah (125990174): enabled [K05746]
  cyfip1 (125967632): cytoplasmic FMR1-interacting protein 1 homolog [K05749]
  cyfip2 (125993770): cytoplasmic FMR1-interacting protein 2 isoform X1 [K05749]
  nckap1l (125977790): nck-associated protein 1-like isoform X1 [K05750]
  nckap1 (125978091): nck-associated protein 1 isoform X1 [K05750]
  125974225: abl interactor 2 [K05751]
  abi2b (125988274): abl interactor 2 [K05751]
  brk1 (125977334): probable protein BRICK1 [K05752]
  wasf1 (125989838): wiskott-Aldrich syndrome protein family member 1 isoform X1 [K05753]
  arpc5b (125968998): actin-related protein 2/3 complex subunit 5b [K05754]
  arpc4 (125977068): actin-related protein 2/3 complex subunit 4 [K05755]
  125977448: actin-related protein 2/3 complex subunit 4 [K05755]
  arpc3 (125980006): actin-related protein 2/3 complex subunit 3 [K05756]
  125968697: actin-related protein 2/3 complex subunit 1A isoform X1 [K05757]
  125968698: actin-related protein 2/3 complex subunit 1B-B-like [K05757]
  125972260: LOW QUALITY PROTEIN: actin-related protein 2/3 complex subunit 1B-B-like [K05757]
  zgc:86896 (125983965): actin-related protein 2/3 complex subunit 1A-A [K05757]
  arpc2 (125987949): actin-related protein 2/3 complex subunit 2 [K05758]
  125988876: protein-tyrosine kinase 2-beta-like isoform X1 [K05871; EC 2.7.10.2]
  ptk2bb (125990611): protein tyrosine kinase 2 beta, b isoform X1 [K05871; EC 2.7.10.2]
  pals1a (125980846): MAGUK p55 subfamily member 5 [K06091]
  125990226: MAGUK p55 subfamily member 5 [K06091]
  125969607: multiple PDZ domain protein isoform X1 [K06095]
  amotl2a (125970623): angiomotin like [K06104]
  125985000: angiomotin like [K06104]
  psenen (125975599): presenilin enhancer 2 [K06170]
  ncstn (125984449): nicastrin [K06171]
  aph1b (125967195): gamma-secretase subunit APH-1 [K06172]
  ppp1cc (125965877): serine/threonine-protein phosphatase PP1-gamma catalytic subunit A [K06269; EC 3.1.3.16]
  125981064: serine/threonine-protein phosphatase PP1-beta catalytic subunit [K06269; EC 3.1.3.16]
  125982588: serine/threonine-protein phosphatase PP1-beta catalytic subunit [K06269; EC 3.1.3.16]
  ppp1caa (125983785): protein phosphatase 1, catalytic subunit, alpha isozyme a [K06269; EC 3.1.3.16]
  ppp1cab (125991556): protein phosphatase 1, catalytic subunit, alpha isozyme b [K06269; EC 3.1.3.16]
  vaspb (125972878): vasodilator-stimulated phosphoprotein isoform X1 [K06274]
  cdh5 (125978512): cadherin-5 [K06533]
  ywhae1 (125971953): tyrosine 3-monooxygenase\/tryptophan 5-monooxygenase activation protein, epsilon polypeptide 1 [K06630]
  125982245: 14-3-3 protein epsilon [K06630]
  adam10a (125967675): disintegrin and metalloproteinase domain-containing protein 10 isoform X1 [K06704; EC 3.4.24.81]
  125970101: disintegrin and metalloproteinase domain-containing protein 10 isoform X1 [K06704; EC 3.4.24.81]
  si:ch1073-396h14.1 (125973800): disintegrin and metalloproteinase domain-containing protein 10 isoform X1 [K06704; EC 3.4.24.81]
  125974037: cadherin-2 [K06736]
  cdh2 (125985523): cadherin-2 [K06736]
  cdh4 (125976863): cadherin 4, type 1, R-cadherin [K06797]
  125989438: cadherin 4, type 1, R-cadherin [K06797]
  cdh7a (125985942): cadherin 7, type 2 [K06799]
  cdh10a (125986120): cadherin 10, type 2, T2-cadherin [K06802]
  cdh11 (125978511): cadherin 11, type 2, OB-cadherin [K06803]
  125986116: cadherin 12, type 2, N-cadherin 2 [K06804]
  125986117: cadherin 18, type 2 [K06805]
  125986119: cadherin 20, type 2 [K06807]
  cdh13 (125970460): cadherin 13, H-cadherin [K06808]
  cdh15 (125967313): cadherin 15, M-cadherin [K06809]
  cdh16 (125967311): cadherin 16, KSP-cadherin [K06810]
  cdh17 (125975358): cadherin 17, LI cadherin [K06811]
  cdh22 (125977517): cadherin 22 [K06812]
  125978697: cadherin 23 [K06813]
  ikbkb (125994011): inhibitor of nuclear factor kappa-B kinase subunit beta isoform X1 [K07209; EC 2.7.11.10]
  ikbkg (125987862): NF-kappa-B essential modulator isoform X1 [K07210]
  gja1b (125990186): gap junction alpha-1 protein [K07372]
  125967053: desmoglein-2-like [K07597]
  125967061: desmoglein-2-like [K07597]
  dsg2l (125984746): desmoglein-2 [K07597]
  dsc2l (125985525): desmocollin 2-like protein isoform X1 [K07601]
  125968642: keratin, type I cytoskeletal 17-like [K07604]
  krt94 (125968673): keratin 94 [K07604]
  125968832: keratin, type I cytoskeletal 13-like [K07604]
  krt98 (125968833): keratin 98 isoform X1 [K07604]
  125969178: keratin, type I cytoskeletal 13-like [K07604]
  125977682: keratin, type I cytoskeletal 18-like [K07604]
  si:ch211-243g18.2 (125980089): keratin, type I cytoskeletal 18 [K07604]
  125983275: keratin, type I cytoskeletal 13-like [K07604]
  125983276: keratin, type I cytoskeletal 13-like [K07604]
  125983277: keratin, type I cytoskeletal 50 kDa-like isoform X1 [K07604]
  125987939: keratin, type I cytoskeletal 18-like isoform X1 [K07604]
  krt18a.1 (125988615): keratin, type I cytoskeletal 18 [K07604]
  125988617: keratin, type I cytoskeletal 18-like [K07604]
  krt1-c5 (125994083): keratin, type 1, gene c5 isoform X1 [K07604]
  125966893: intermediate filament protein ON3-like [K07605]
  125976845: keratin, type II cytoskeletal 8-like [K07605]
  125976846: keratin, type II cytoskeletal 8-like [K07605]
  si:dkey-222f2.1 (125976918): keratin, type II cytoskeletal 8 isoform X1 [K07605]
  125977414: keratin, type II cytoskeletal 8-like [K07605]
  125987938: intermediate filament protein ON3-like isoform X1 [K07605]
  krt5 (125988609): keratin, type II cytoskeletal 8-like [K07605]
  krt8 (125988610): keratin, type II cytoskeletal 8-like [K07605]
  125985541: vimentin A2-like [K07606]
  desma (125973666): desmin a [K07610]
  kras (125970052): GTPase KRas isoform X1 [K07827]
  zgc:55558 (125983169): GTPase KRas [K07827]
  rras2 (125967565): ras-related protein R-Ras2 [K07830]
  rras (125983016): ras-related protein R-Ras [K07830]
  125973341: ras-related protein M-Ras [K07831]
  rac3b (125991053): ras-related C3 botulinum toxin substrate 3b [K07861]
  lats2 (125973181): serine/threonine-protein kinase LATS2 [K08791; EC 2.7.11.1]
  lats1 (125990122): serine/threonine-protein kinase LATS1 isoform X1 [K08791; EC 2.7.11.1]
  csnk1a1 (125988869): casein kinase I isoform X1 [K08957; EC 2.7.11.1]
  tead1b (125967644): transcriptional enhancer factor TEF-1 isoform X1 [K09448]
  125970908: transcriptional enhancer factor TEF-3-like [K09448]
  125971276: transcriptional enhancer factor TEF-1-like [K09448]
  tead3b (125977645): TEA domain family member 3 b [K09448]
  tead3a (125989148): transcriptional enhancer factor TEF-5 [K09448]
  jupa (125968599): junction plakoglobin a [K10056]
  125983036: junction plakoglobin [K10056]
  myo1ea (125966645): unconventional myosin-Ie isoform X1 [K10356]
  myo1f (125968750): unconventional myosin-If isoform X1 [K10356]
  125972820: unconventional myosin-Ic isoform X1 [K10356]
  myo1b (125973489): unconventional myosin-Ib isoform X1 [K10356]
  myo1eb (125975066): myosin IEb isoform X1 [K10356]
  myo1hb (125979700): unconventional myosin-Ih [K10356]
  125981873: unconventional myosin-Ic isoform X1 [K10356]
  myo1g (125987347): unconventional myosin-Ig [K10356]
  myo1d (125990986): unconventional myosin-Id [K10356]
  myo1ha (125993763): unconventional myosin-Ih [K10356]
  myo7aa (125972895): myosin VIIAa isoform X1 [K10359]
  125982545: myosin VIIa [K10359]
  125980710: formin-1-like isoform X1 [K10367]
  dspa (125985320): desmoplakin [K10381]
  pkp1b (125977630): plakophilin-1-like [K10387]
  pkp1a (125989139): plakophilin-1 [K10387]
  pkp2 (125992323): plakophilin-2 isoform X1 [K12642]
  erbin (125979254): erbb2-interacting protein [K12796]
  ppp1r1b (125983504): protein phosphatase 1 regulatory subunit 1B isoform X1 [K15494]
  125974928: 14-3-3 protein beta\/alpha [K16197]
  125977667: 14-3-3 protein beta\/alpha [K16197]
  125981406: 14-3-3 protein beta\/alpha-1 [K16197]
  125987279: 14-3-3-like protein 1 [K16197]
  125989401: 14-3-3 protein beta\/alpha-1 [K16197]
  ywhag2 (125972669): 14-3-3 protein gamma-1 isoform X1 [K16198]
  ywhag1 (125982484): 14-3-3 protein gamma-1 [K16198]
  125965703: protocadherin-1 isoform X1 [K16498]
  125967738: protocadherin-9 isoform X1 [K16498]
  pcdh20 (125967739): protocadherin-20 [K16498]
  pcdh7a (125968447): protocadherin-7 isoform X1 [K16498]
  pcdh11 (125980522): protocadherin-11 X-linked isoform X1 [K16498]
  125982101: protocadherin-1 isoform X1 [K16498]
  pcdh7b (125983652): protocadherin-7b isoform X1 [K16498]
  pcdh17 (125966876): protocadherin 12/17/18, delta 2 [K16499]
  pcdh18a (125968950): protocadherin 12/17/18, delta 2 [K16499]
  pcdh10a (125968952): protocadherin 12/17/18, delta 2 [K16499]
  125973617: protocadherin 12/17/18, delta 2 [K16499]
  pcdh8.2 (125973621): protocadherin 12/17/18, delta 2 [K16499]
  pcdh8.1 (125973623): protocadherin 12/17/18, delta 2 [K16499]
  pcdh12 (125980184): protocadherin 12/17/18, delta 2 [K16499]
  pcdh18b (125980562): protocadherin 12/17/18, delta 2 [K16499]
  125982110: protocadherin 12/17/18, delta 2 [K16499]
  pcdh19 (125984815): protocadherin 12/17/18, delta 2 [K16499, K28837]
  125984816: protocadherin 12/17/18, delta 2 [K16499]
  si:ch73-233f7.1 (125985601): protocadherin 12/17/18, delta 2 [K16499]
  pcdh10b (125989559): protocadherin 12/17/18, delta 2 [K16499]
  fat1a (125969318): protocadherin Fat 1a isoform X1 [K16506]
  fat3a (125972182): protocadherin Fat 3a isoform X1 [K16506]
  125982264: protocadherin Fat 3 isoform X1 [K16506]
  fat2 (125986275): protocadherin Fat 2 [K16506]
  dchs2 (125968379): protocadherin-16/23 [K16507]
  125972495: protocadherin-16/23 [K16507]
  dchs1b (125982265): protocadherin-16/23 [K16507]
  fat4 (125986514): protocadherin Fat 4 [K16669]
  wtip (125966819): LIM domain-containing protein [K16682]
  ajuba (125972251): LIM domain-containing protein [K16682]
  limd1a (125974800): LIM domain-containing protein [K16682]
  nf2b (125982315): NF2, moesin-ezrin-radixin like (MERLIN) tumor suppressor b [K16684]
  wwc1 (125982276): protein KIBRA [K16685]
  sav1 (125981039): scaffold protein salvador [K16686]
  yap1 (125972866): transcriptional coactivator YAP1 [K16687]
  125982360: transcriptional coactivator YAP1 [K16687]
  125978916: actin-related protein 2 [K17260]
  zgc:101810 (125990208): actin-related protein 2 [K17260]
  rock2a (125981232): rho-associated protein kinase 2 isoform X1 [K17388; EC 2.7.11.39]
  125990297: rho-associated protein kinase 2-like isoform X1 [K17388; EC 2.7.11.39]
  125973791: actin-related protein 3-like [K18584]
  125989348: actin-related protein 3 [K18584]
  shoc2 (125968666): leucine-rich repeat protein SHOC2 [K19613]
  ush1c (125970746): harmonin [K21877]
  ush1ga (125983859): Usher syndrome type-1G protein [K21878]
  125966882: transmembrane channel-like protein [K21988]
  tmc6b (125968598): transmembrane channel-like protein [K21988]
  tmc8 (125968603): transmembrane channel-like protein [K21988]
  tmc5 (125969349): transmembrane channel-like protein [K21988]
  tmc4 (125974850): transmembrane channel-like protein [K21988]
  tmc2a (125979787): transmembrane channel-like protein [K21988]
  tmc2b (125994534): transmembrane channel-like protein [K21988]
  tmc1 (125994539): transmembrane channel-like protein [K21988]
  cdh26.2 (125988783): cadherin 26 [K22658]
  cdh26.1 (125988988): cadherin 26 [K22658]
  125977547: LIM domain and actin-binding protein 1-like isoform X1 [K23026]
  125989205: LIM domain and actin-binding protein 1-like isoform X1 [K23026]
  ctnnd2b (125985056): catenin delta-2 [K23491]
  ctnnd2a (125986178): catenin delta-2 [K23491]
  cib2 (125970741): calcium and integrin-binding protein 2 [K23837]
  125970876: LHFPL tetraspan subfamily member protein [K23893]
  125972599: LHFPL tetraspan subfamily member protein [K23893]
  lhfpl5a (125977872): LHFPL tetraspan subfamily member protein [K23893]
  lhfpl2a (125979317): LHFPL tetraspan subfamily member protein [K23893]
  lhfpl5b (125987821): LHFPL tetraspan subfamily member protein [K23893]
  lhfpl4b (125988512): LHFPL tetraspan subfamily member protein [K23893]
  125988622: LHFPL tetraspan subfamily member protein [K23893]
  lhfpl3 (125992157): LHFPL tetraspan subfamily member protein [K23893]
  125993766: LHFPL tetraspan subfamily member protein [K23893]
  tmie (125984646): transmembrane inner ear expressed protein [K23907]
  125970097: plakophilin-3 isoform X1 [K28841]
